Pathway: Glycolysis / Gluconeogenesis - Typha angustifolia (narrow-leaf cattail)
KEGG pathway tang00010
Organism: Typha angustifolia (narrow-leaf cattail) (Eukaryotes > Plants > Monocots > Cattail family)
Genes are placed on KEGG's reference pathway by orthology. The organism may not use every step.
Only part of this genome's gene assignments is listed here.
Class: Metabolism > Carbohydrate metabolism

## Reactions
* D-Fructose 1,6-bisphosphate <=> Glycerone phosphate + D-Glyceraldehyde 3-phosphate (R01068, EC 4.1.2.13). Catalysed by fructose-bisphosphate aldolase, class I: 140758042, 140760493, 140768246, 140772640, 140772723, 140773773.
* 3-Phospho-D-glycerate <=> 2-Phospho-D-glycerate. 2-Phospho-D-glycerate <=> 3-Phospho-D-glycerate (R01518, EC 5.4.2.11). Catalysed by 2,3-bisphosphoglycerate-dependent phosphoglycerate mutase: 140779654; 2,3-bisphosphoglycerate-dependent phosphoglycerate mutase: 140777333.
* Pyruvate + Thiamin diphosphate => 2-(alpha-Hydroxyethyl)thiamine diphosphate. Pyruvate + Thiamin diphosphate <=> 2-(alpha-Hydroxyethyl)thiamine diphosphate + CO2 (R00014, EC 1.2.4.1). Catalysed by pyruvate dehydrogenase E1 component subunit alpha: 140760386, 140763728.
* 2-(alpha-Hydroxyethyl)thiamine diphosphate + Enzyme N6-(lipoyl)lysine <=> [Dihydrolipoyllysine-residue acetyltransferase] S-acetyldihydrolipoyllysine + Thiamin diphosphate (R03270, EC 1.2.4.1). Catalysed by pyruvate dehydrogenase E1 component subunit alpha: 140760386, 140763728.
* Enzyme N6-(dihydrolipoyl)lysine <=> Enzyme N6-(lipoyl)lysine. Enzyme N6-(dihydrolipoyl)lysine + NAD+ <=> Enzyme N6-(lipoyl)lysine + NADH + H+ (R07618, EC 1.8.1.4). Catalysed by dihydrolipoyl dehydrogenase: 140761009.
* alpha-D-Glucose <=> beta-D-Glucose (R01602, EC 5.1.3.3). Catalysed by aldose 1-epimerase: 140763976.
* D-Glyceraldehyde 3-phosphate => 3-Phospho-D-glycerate. D-Glyceraldehyde 3-phosphate + NADP+ + H2O <=> 3-Phospho-D-glycerate + NADPH + H+ (R01058, EC 1.2.1.9). Catalysed by glyceraldehyde-3-phosphate dehydrogenase (NADP+): 140777892.
* 2,3-Bisphospho-D-glycerate => 2-Phospho-D-glycerate. 2,3-Bisphospho-D-glycerate + H2O <=> 2-Phospho-D-glycerate + Orthophosphate (R09532, EC 3.1.3.80). Catalysed by multiple inositol-polyphosphate phosphatase / 2,3-bisphosphoglycerate 3-phosphatase: 140776647.
* Pyruvate <=> Phosphoenolpyruvate. ATP + Pyruvate + Orthophosphate <=> AMP + Phosphoenolpyruvate + Diphosphate (R00206, EC 2.7.9.1). Catalysed by pyruvate, orthophosphate dikinase: 140764173.
* Acetate => Acetyl-CoA. ATP + Acetate + CoA <=> AMP + Diphosphate + Acetyl-CoA (R00235, EC 6.2.1.1). Catalysed by acetate/butyrate---CoA ligase: 140765187.
* Acetaldehyde <=> Acetate. Acetaldehyde + NAD+ + H2O <=> Acetate + NADH + H+ (R00710, EC 1.2.1.3). Catalysed by aldehyde dehydrogenase family 7 member A1: 140760075.
* (S)-Lactate <=> Pyruvate. (S)-Lactate + NAD+ <=> Pyruvate + NADH + H+ (R00703, EC 1.1.1.27). Catalysed by L-lactate dehydrogenase: 140770971.
* Ethanol <=> Acetaldehyde. Ethanol + NAD+ <=> Acetaldehyde + NADH + H+ (R00754, EC 1.1.1.1). Catalysed by alcohol dehydrogenase: 140761616, 140762375; S-(hydroxymethyl)glutathione dehydrogenase / alcohol dehydrogenase: 140774105; alcohol dehydrogenase class-P: 140772111.

## Modules complete in this genome
* Glycolysis, core module involving three-carbon compounds (M00002)
* Gluconeogenesis, oxaloacetate => fructose-6P (M00003)
* Glycolysis (Embden-Meyerhof pathway), glucose => pyruvate (M00001)
